# Pyrimidine metabolism - Geospiza fortis (medium ground-finch)
KEGG pathway gfr00240
Organism: Geospiza fortis (medium ground-finch) (Eukaryotes > Animals > Birds > Passeriformes)
The steps and any description are KEGG's general ones. This genome's genes are matched to them by orthology.
Class: Metabolism > Nucleotide metabolism

## Pyrimidine degradation, uracil => beta-alanine, thymine => 3-aminoisobutanoate (module M00046, complete in this genome)
Step 1: Uracil <=> 5,6-Dihydrouracil. 5,6-Dihydrouracil + NADP+ <=> Uracil + NADPH + H+ (R00978, EC 1.3.1.2). Catalysed by dihydropyrimidine dehydrogenase (NADP+): DPYD (102041285).
Step 2: 5,6-Dihydrouracil <=> 3-Ureidopropionate. 5,6-Dihydrouracil + H2O <=> 3-Ureidopropionate (R02269, EC 3.5.2.2). Catalysed by dihydropyrimidinase: DPYS (102037778).
Step 3: 3-Ureidopropionate => beta-Alanine. 3-Ureidopropionate + H2O <=> beta-Alanine + CO2 + Ammonia (R00905, EC 3.5.1.6). Catalysed by beta-ureidopropionase: UPB1 (102045654).
Step 4: New starting compound: Thymine <=> (R)-5,6-Dihydrothymine. (R)-5,6-Dihydrothymine + NADP+ <=> Thymine + NADPH + H+ (R01415, EC 1.3.1.2). Catalysed by dihydropyrimidine dehydrogenase (NADP+): DPYD.
Step 5: (R)-5,6-Dihydrothymine <=> (R)-3-Ureidoisobutyrate. (R)-5,6-Dihydrothymine + H2O <=> (R)-3-Ureidoisobutyrate (R03055, EC 3.5.2.2). Catalysed by dihydropyrimidinase: DPYS.
Step 6: (R)-3-Ureidoisobutyrate => (R)-3-Amino-2-methylpropanoate. (R)-3-Ureidoisobutyrate + H2O <=> (R)-3-Amino-2-methylpropanoate + CO2 + Ammonia (R04666, EC 3.5.1.6). Catalysed by beta-ureidopropionase: UPB1.

## Pyrimidine deoxyribonucleotide biosynthesis, UDP => dTTP (module M00938, complete in this genome)
Step 1: UDP => dUDP. dUDP + Thioredoxin disulfide + H2O <=> Thioredoxin + UDP (R02018, EC 1.17.4.1). Catalysed by ribonucleoside-diphosphate reductase subunit M1: RRM1 (102044314); ribonucleoside-diphosphate reductase subunit M2: RRM2 (102033491), RRM2B (102036141).
Step 2: dUDP <=> dUTP. ATP + dUDP <=> ADP + dUTP (R02331, EC 2.7.4.6). Catalysed by nucleoside-diphosphate kinase: NME7 (102031936), 102036711, 102039087, 102042573, NME6 (106632078); adenylate/nucleoside-diphosphate kinase: AK9 (102034664).
Step 3: dUTP => dUMP. dUTP + H2O <=> dUMP + Diphosphate (R02100, EC 3.6.1.23). Catalysed by dUTP diphosphatase: DUT (102037980).
Step 4: dUMP => dTMP. dUMP + 5,10-Methylenetetrahydrofolate <=> Dihydrofolate + dTMP (R02101, EC 2.1.1.45). Catalysed by thymidylate synthase: TYMS (102040481).
Step 5: dTMP => dTDP. ATP + dTMP <=> ADP + dTDP (R02094, EC 2.7.4.9). Catalysed by dTMP kinase: DTYMK (102043971).
Step 6: dTDP <=> dTTP. ATP + dTDP <=> ADP + dTTP (R02093, EC 2.7.4.6). Catalysed by nucleoside-diphosphate kinase: NME7, 102036711, 102039087, 102042573, NME6; adenylate/nucleoside-diphosphate kinase: AK9.

## Pyrimidine ribonucleotide biosynthesis, UMP => UDP/UTP,CDP/CTP (module M00052, complete in this genome)
Step 1: UMP <=> UDP. ATP + UMP <=> ADP + UDP (R00158, EC 2.7.4.14). Catalysed by UMP-CMP kinase: CMPK1 (102041969); UMP-CMP kinase 2, mitochondrial: CMPK2 (102039126).
Step 2: UDP <=> UTP. ATP + UDP <=> ADP + UTP (R00156, EC 2.7.4.6). Catalysed by nucleoside-diphosphate kinase: NME7, 102036711, 102039087, 102042573, NME6; adenylate/nucleoside-diphosphate kinase: AK9.
Step 3: UTP => CTP. ATP + UTP + Ammonia <=> ADP + Orthophosphate + CTP (R00571, EC 6.3.4.2). Catalysed by CTP synthase: CTPS1 (102031351), CTPS2 (102036550). Alternatively: ATP + UTP + L-Glutamine + H2O <=> ADP + Orthophosphate + CTP + L-Glutamate (R00573, EC 6.3.4.2). Catalysed by CTP synthase: CTPS1, CTPS2.
Step 4: CTP <=> CDP. ATP + CDP <=> ADP + CTP (R00570, EC 2.7.4.6). Catalysed by nucleoside-diphosphate kinase: NME7, 102036711, 102039087, 102042573, NME6; adenylate/nucleoside-diphosphate kinase: AK9.

## Deoxyribonucleotide biosynthesis, ADP/GDP/CDP/UDP => dATP/dGTP/dCTP/dUTP (module M00053, complete in this genome)
Step 1: ADP => dADP. dADP + Thioredoxin disulfide + H2O <=> Thioredoxin + ADP (R02017, EC 1.17.4.1). Catalysed by ribonucleoside-diphosphate reductase subunit M1: RRM1; ribonucleoside-diphosphate reductase subunit M2: RRM2, RRM2B.
Step 2: dADP => dATP. ATP + dADP <=> ADP + dATP (R01137, EC 2.7.4.6). Catalysed by nucleoside-diphosphate kinase: NME7, 102036711, 102039087, 102042573, NME6; adenylate/nucleoside-diphosphate kinase: AK9.
Step 3: New starting compound: GDP => dGDP. dGDP + Thioredoxin disulfide + H2O <=> GDP + Thioredoxin (R02019, EC 1.17.4.1). Catalysed by ribonucleoside-diphosphate reductase subunit M1: RRM1; ribonucleoside-diphosphate reductase subunit M2: RRM2, RRM2B.
Step 4: dGDP => dGTP. ATP + dGDP <=> ADP + dGTP (R01857, EC 2.7.4.6). Catalysed by nucleoside-diphosphate kinase: NME7, 102036711, 102039087, 102042573, NME6; adenylate/nucleoside-diphosphate kinase: AK9.
Step 5: New starting compound: CDP => dCDP. dCDP + Thioredoxin disulfide + H2O <=> Thioredoxin + CDP (R02024, EC 1.17.4.1). Catalysed by ribonucleoside-diphosphate reductase subunit M1: RRM1; ribonucleoside-diphosphate reductase subunit M2: RRM2, RRM2B.
Step 6: dCDP <=> dCTP. ATP + dCDP <=> ADP + dCTP (R02326, EC 2.7.4.6). Catalysed by nucleoside-diphosphate kinase: NME7, 102036711, 102039087, 102042573, NME6; adenylate/nucleoside-diphosphate kinase: AK9.
Step 7: New starting compound: UDP => dUDP. Reaction R02018 (RRM1, RRM2, RRM2B), as in step 1 of module M00938.
Step 8: dUDP <=> dUTP. Reaction R02331 (NME7, 102036711, 102039087, 102042573, NME6, AK9), as in step 2 of module M00938.

## De novo pyrimidine biosynthesis, glutamine (+ PRPP) => UMP (module M00051, partly present)
Step 1: L-Glutamine => Carbamoyl phosphate. 2 ATP + L-Glutamine + HCO3- + H2O <=> 2 ADP + Orthophosphate + L-Glutamate + Carbamoyl phosphate (R00575, EC 6.3.5.5). Catalysed by carbamoyl-phosphate synthase / aspartate carbamoyltransferase / dihydroorotase: CAD (102044833).
Step 2: Carbamoyl phosphate => N-Carbamoyl-L-aspartate. Carbamoyl phosphate + L-Aspartate <=> Orthophosphate + N-Carbamoyl-L-aspartate (R01397, EC 2.1.3.2). Catalysed by carbamoyl-phosphate synthase / aspartate carbamoyltransferase / dihydroorotase: CAD.
Step 3: N-Carbamoyl-L-aspartate <=> (S)-Dihydroorotate. (S)-Dihydroorotate + H2O <=> N-Carbamoyl-L-aspartate (R01993, EC 3.5.2.3). Catalysed by carbamoyl-phosphate synthase / aspartate carbamoyltransferase / dihydroorotase: CAD.
Step 4: (S)-Dihydroorotate <=> Orotate. (S)-Dihydroorotate + Quinone <=> Orotate + Hydroquinone (R01868, EC 1.3.5.2). Catalysed by dihydroorotate dehydrogenase: DHODH (102042640).
Step 5: Orotate + 5-Phospho-alpha-D-ribose 1-diphosphate <=> Orotidine 5'-phosphate. Orotidine 5'-phosphate + Diphosphate <=> Orotate + 5-Phospho-alpha-D-ribose 1-diphosphate (R01870, EC 2.4.2.10). Catalysed by uridine monophosphate synthetase: UMPS (102045613).
Step 6: Orotidine 5'-phosphate => UMP. Orotidine 5'-phosphate <=> UMP + CO2 (R00965, EC 4.1.1.23). Catalysed by uridine monophosphate synthetase: UMPS.

## Further reactions
* UMP => Uridine. UMP + H2O <=> Uridine + Orthophosphate (R00963, EC 3.1.3.5). Catalysed by 5'-nucleotidase: 102032932, NT5C (102033167), NT5M (102034297), NT5C2 (102037524), NT5DC4 (102041420), NT5C1A (102043086); 5'-nucleotidase: NT5E (102045628).
* Uridine => UMP. ATP + Uridine <=> ADP + UMP (R00964, EC 2.7.1.48). Catalysed by uridine kinase: UCKL1 (102034285), UCK2 (102035483), 102044665, UCK1 (102045460).
* Uracil <=> Pseudouridine 5'-phosphate. Uracil + D-Ribose 5-phosphate <=> Pseudouridine 5'-phosphate + H2O (R01055, EC 4.2.1.70). Catalysed by pseudouridylate synthase / pseudouridine kinase: 102033289.
* Uridine => UMP. UTP + Uridine <=> UDP + UMP (R00967). Catalysed by uridine kinase: UCKL1, UCK2, 102044665, UCK1.
* Uridine => UMP. GTP + Uridine <=> GDP + UMP (R00968, EC 2.7.1.48). Catalysed by uridine kinase: UCKL1, UCK2, 102044665, UCK1.
* Uridine => UMP. ITP + Uridine <=> IDP + UMP (R00970). Catalysed by uridine kinase: UCKL1, UCK2, 102044665, UCK1.
* Uridine <=> Uracil. Uridine + Orthophosphate <=> Uracil + alpha-D-Ribose 1-phosphate (R01876, EC 2.4.2.3). Catalysed by uridine phosphorylase: UPP1 (102041367), UPP2 (102042590).
* Uridine => UMP. dGTP + Uridine <=> dGDP + UMP (R01880). Catalysed by uridine kinase: UCKL1, UCK2, 102044665, UCK1.
* Uridine => UMP. dTTP + Uridine <=> dTDP + UMP (R02097). Catalysed by uridine kinase: UCKL1, UCK2, 102044665, UCK1.
* Uridine => UMP. dCTP + Uridine <=> dCDP + UMP (R02327). Catalysed by uridine kinase: UCKL1, UCK2, 102044665, UCK1.
* Uridine => UMP. dUTP + Uridine <=> dUDP + UMP (R02332). Catalysed by uridine kinase: UCKL1, UCK2, 102044665, UCK1.
* UDP => UMP. UDP + H2O <=> UMP + Orthophosphate (R00155, EC 3.6.1.5, 3.6.1.6). Catalysed by apyrase: ENTPD3 (102034288), ENTPD8 (102040449), 102040618, 102040786, ENTPD1 (102043720); ectonucleoside triphosphate diphosphohydrolase 5/6: ENTPD5 (102033650), ENTPD6 (102035287); soluble calcium-activated nucleotidase 1: CANT1 (102035478); ectonucleoside triphosphate diphosphohydrolase 4: ENTPD4 (102044536).
* dUMP => dUDP. ATP + dUMP <=> ADP + dUDP (R02098, EC 2.7.4.9). Catalysed by dTMP kinase: DTYMK.
* dUMP => Deoxyuridine. dUMP + H2O <=> Deoxyuridine + Orthophosphate (R02102, EC 3.1.3.5, 3.1.3.89). Catalysed by 5'-nucleotidase: 102032932, NT5C, NT5M, NT5C2, NT5DC4, NT5C1A; 5'-deoxynucleotidase: HDDC2 (102043173); 5'-nucleotidase: NT5E.
* Deoxyuridine => dUMP. ATP + Deoxyuridine <=> ADP + dUMP (R02099, EC 2.7.1.21). Catalysed by thymidine kinase: 102033973, 102034143, TK2 (102042031).
* Deoxyuridine <=> Uracil. Deoxyuridine + Orthophosphate <=> Uracil + 2-Deoxy-D-ribose 1-phosphate (R02484, EC 2.4.2.3). Catalysed by uridine phosphorylase: UPP1, UPP2.
* dTMP => Thymidine. dTMP + H2O <=> Thymidine + Orthophosphate (R01569, EC 3.1.3.5, 3.1.3.89). Catalysed by 5'-nucleotidase: 102032932, NT5C, NT5M, NT5C2, NT5DC4, NT5C1A; 5'-deoxynucleotidase: HDDC2; 5'-nucleotidase: NT5E.
* Thymidine => dTMP. ATP + Thymidine <=> ADP + dTMP (R01567, EC 2.7.1.21). Catalysed by thymidine kinase: 102033973, 102034143, TK2.
* dTDP => dTMP. dTDP + H2O <=> dTMP + Orthophosphate (R02092, EC 3.6.1.5). Catalysed by apyrase: ENTPD3, ENTPD8, 102040618, 102040786, ENTPD1.
* dTTP => dTDP. dTTP + H2O <=> dTDP + Orthophosphate (R02095, EC 3.6.1.5). Catalysed by apyrase: ENTPD3, ENTPD8, 102040618, 102040786, ENTPD1.
* dTTP => dTMP. dTTP + H2O <=> dTMP + Diphosphate (R11323, EC 3.6.1.9, 3.6.1.-). Catalysed by ectonucleotide pyrophosphatase/phosphodiesterase family member 1/3: ENPP3 (102041608), ENPP1 (102041643); putative bifunctional nucleoside triphosphate pyrophosphatase / methyltransferase: ASMTL (102038329).
* UTP => UDP. UTP + H2O <=> UDP + Orthophosphate (R00159, EC 3.6.1.5). Catalysed by apyrase: ENTPD3, ENTPD8, 102040618, 102040786, ENTPD1.
* UTP => UMP. UTP + H2O <=> UMP + Diphosphate (R00662, EC 3.6.1.9, 3.6.1.-). Catalysed by ectonucleotide pyrophosphatase/phosphodiesterase family member 1/3: ENPP3, ENPP1; putative bifunctional nucleoside triphosphate pyrophosphatase / methyltransferase: ASMTL.
* CTP => CMP. CTP + H2O <=> CMP + Diphosphate (R00515, EC 3.6.1.9, 3.6.1.-). Catalysed by ectonucleotide pyrophosphatase/phosphodiesterase family member 1/3: ENPP3, ENPP1; putative bifunctional nucleoside triphosphate pyrophosphatase / methyltransferase: ASMTL.
* Cytidine => CMP. ATP + Cytidine <=> ADP + CMP (R00513, EC 2.7.1.48). Catalysed by uridine kinase: UCKL1, UCK2, 102044665, UCK1.
* CMP => Cytidine. CMP + H2O <=> Cytidine + Orthophosphate (R00511, EC 3.1.3.5, 3.1.3.91). Catalysed by 5'-nucleotidase: 102032932, NT5C, NT5M, NT5C2, NT5DC4, NT5C1A; 5'-nucleotidase: NT5E; 7-methylguanosine nucleotidase: NT5C3B (102034488), NT5C3A (102040787).
* Cytidine => CMP. UTP + Cytidine <=> UDP + CMP (R00516). Catalysed by uridine kinase: UCKL1, UCK2, 102044665, UCK1.
* CMP <=> CDP. ATP + CMP <=> ADP + CDP (R00512, EC 2.7.4.14). Catalysed by UMP-CMP kinase: CMPK1; UMP-CMP kinase 2, mitochondrial: CMPK2.
* CDP => CMP. CDP + H2O <=> CMP + Orthophosphate (R00514, EC 3.6.1.5). Catalysed by apyrase: ENTPD3, ENTPD8, 102040618, 102040786, ENTPD1.
* dCMP => dUMP. dCMP + H2O <=> dUMP + Ammonia (R01663, EC 3.5.4.12). Catalysed by dCMP deaminase: DCTD (102036682).
* dCMP => Deoxycytidine. dCMP + H2O <=> Deoxycytidine + Orthophosphate (R01664, EC 3.1.3.5, 3.1.3.89). Catalysed by 5'-nucleotidase: 102032932, NT5C, NT5M, NT5C2, NT5DC4, NT5C1A; 5'-deoxynucleotidase: HDDC2; 5'-nucleotidase: NT5E.
* Deoxycytidine => dCMP. ATP + Deoxycytidine <=> ADP + dCMP (R01666, EC 2.7.1.74). Catalysed by deoxycitidine/deoxyadenosine/deoxyguanosine kinase: DCK (102035084), 102038779.
* dCMP <=> dCDP. ATP + dCMP <=> ADP + dCDP (R01665, EC 2.7.4.14). Catalysed by UMP-CMP kinase: CMPK1; UMP-CMP kinase 2, mitochondrial: CMPK2.
* 2'-Deoxy-5-hydroxymethylcytidine-5'-diphosphate => 2'-Deoxy-5-hydroxymethylcytidine-5'-triphosphate. 2'-Deoxy-5-hydroxymethylcytidine-5'-diphosphate + ATP <=> 2'-Deoxy-5-hydroxymethylcytidine-5'-triphosphate + ADP (R00139, EC 2.7.4.6). Catalysed by nucleoside-diphosphate kinase: NME7, 102036711, 102039087, 102042573, NME6.
* Deoxycytidine => Deoxyuridine. Deoxycytidine + H2O <=> Deoxyuridine + Ammonia (R02485, EC 3.5.4.5). Catalysed by cytidine deaminase: CDA (102034696); cytidine deaminase: CDADC1 (102037370).
* Cytidine => CMP. GTP + Cytidine <=> GDP + CMP (R00517, EC 2.7.1.48). Catalysed by uridine kinase: UCKL1, UCK2, 102044665, UCK1.
* Cytidine => CMP. dATP + Cytidine <=> dADP + CMP (R01548). Catalysed by uridine kinase: UCKL1, UCK2, 102044665, UCK1.
* Cytidine => Uridine. Cytidine + H2O <=> Uridine + Ammonia (R01878, EC 3.5.4.5). Catalysed by cytidine deaminase: CDA; cytidine deaminase: CDADC1.
* Cytidine => CMP. dGTP + Cytidine <=> dGDP + CMP (R02091). Catalysed by uridine kinase: UCKL1, UCK2, 102044665, UCK1.
* Cytidine => CMP. dCTP + Cytidine <=> dCDP + CMP (R02371). Catalysed by uridine kinase: UCKL1, UCK2, 102044665, UCK1.
* Cytidine => CMP. dUTP + Cytidine <=> dUDP + CMP (R02372). Catalysed by uridine kinase: UCKL1, UCK2, 102044665, UCK1.
* CTP => CDP. CTP + H2O <=> CDP + Orthophosphate (R00569, EC 3.6.1.5). Catalysed by apyrase: ENTPD3, ENTPD8, 102040618, 102040786, ENTPD1.
* P1,P4-Bis(5'-uridyl) tetraphosphate => UTP. P1,P4-Bis(5'-uridyl) tetraphosphate + H2O <=> UTP + UMP (R00969, EC 3.6.1.17). Catalysed by bis(5'-nucleosidyl)-tetraphosphatase: NUDT2 (102037058).
* Pseudouridine => Pseudouridine 5'-phosphate. ATP + Pseudouridine <=> ADP + Pseudouridine 5'-phosphate (R03315, EC 2.7.1.83). Catalysed by pseudouridylate synthase / pseudouridine kinase: 102033289.

## Compounds on the reference map, across all species
UDP; DNA; RNA; CMP; CTP; L-Glutamine; UTP; Urea; beta-Alanine; UMP; Uracil; CDP; 5-Phospho-alpha-D-ribose 1-diphosphate; Carbamoyl phosphate; Thymine; Thymidine; 3-Oxopropanoate; dCMP; Orotate; Uridine; (S)-Dihydroorotate; dTDP; dTMP; dUMP; Cytosine; Malonate; 5,6-Dihydrouracil; N-Carbamoyl-L-aspartate; dCTP; dTTP; dUTP; Cytidine; Deoxyuridine; 2-Deoxy-D-ribose 1-phosphate; dCDP; Barbiturate; Deoxycytidine; 3',5'-Cyclic CMP; 3-Hydroxypropanoate; Orotidine 5'-phosphate; Pseudouridine 5'-phosphate; (R)-3-Amino-2-methylpropanoate; dUDP; 3'-UMP; Carbamate; Pseudouridine; Methylmalonate; 2',3'-Cyclic CMP; 2',3'-Cyclic UMP; 5-Methylcytosine; 3-Ureidopropionate; 5-Hydroxymethyldeoxycytidylate; 5-Methylbarbiturate; 3'-CMP; P1,P4-Bis(5'-uridyl) tetraphosphate; 2'-Deoxy-5-hydroxymethylcytidine-5'-diphosphate; 2'-Deoxy-5-hydroxymethylcytidine-5'-triphosphate; 3-Oxo-3-ureidopropanoate; (Z)-3-Ureidoacrylate peracid; (Z)-3-Peroxyaminoacrylate; Aminoacrylate; Ureidoacrylate; 3-Oxo-3-ureidoisobutyrate; (R)-5,6-Dihydrothymine; (R)-3-Ureidoisobutyrate; 3',5'-Cyclic UMP

## Modules complete in this genome
* Pyrimidine degradation, uracil => beta-alanine, thymine => 3-aminoisobutanoate (M00046)
* Pyrimidine ribonucleotide biosynthesis, UMP => UDP/UTP,CDP/CTP (M00052)
* Deoxyribonucleotide biosynthesis, ADP/GDP/CDP/UDP => dATP/dGTP/dCTP/dUTP (M00053)
* Pyrimidine deoxyribonucleotide biosynthesis, UDP => dTTP (M00938)

## Related pathways
* Pentose phosphate pathway; Arginine biosynthesis; Alanine, aspartate and glutamate metabolism; Valine, leucine and isoleucine degradation; beta-Alanine metabolism
